UDP-N-acetyl-alpha-D-glucosamine biosynthesis in Tatumella morbirosei

Class: Nucleotide-sugar biosynthesis. Proteins placed by automatic annotation (unreviewed entries).

Sub-pathway: UDP-N-acetyl-alpha-D-glucosamine from N-acetyl-alpha-D-glucosamine 1-phosphate
Step 1 of 1: UDP-N-acetylglucosamine diphosphorylase (EC 2.7.7.23); glucosamine-1-phosphate N-acetyltransferase (EC 2.3.1.157). Genes: glmU (HA49_01875, A0A095VX81)
  N-acetyl-alpha-D-glucosamine 1-phosphate + UTP + H(+) = UDP-N-acetyl-alpha-D-glucosamine + diphosphate [RHEA:13509]
  alpha-D-glucosamine 1-phosphate + acetyl-CoA = N-acetyl-alpha-D-glucosamine 1-phosphate + CoA + H(+) [RHEA:13725]
